One subsystem of Gut microbiome atlas model msp_1010, a genome-scale metabolic model of unclassified Lachnospiraceae (metagenomic species pangenome msp_1010): 5 reactions.
The model file names no subsystems; reactions are grouped by the subsystem or pathway that their identifiers have in BiGG, VMH, KEGG or MetaCyc, so a group may be only a fragment of its pathway.

reaction | equation | compartment | EC | gene rule | PMID
beta-D-Galactosyl-1,4-beta-D-glucosylceramide galactohydrolase | H2O + LacCer → beta D-Galactose + Glucocerebroside | cytosol | 3.2.1.23 | - | -
D-Glucosyl-N-acylsphingosine glucohydrolase | H2O + Glucocerebroside → D-Glucose + Ceramide | cytosol | 3.2.1.45 | - | -
Acylneuraminyl hydrolase | H2O + GM4 → Neu5Ac + Cerebroside | cytosol | 3.2.1.18 | - | -
beta-D-Galactosyl-1,4-beta-D-glucosylceramide galactohydrolase | H2O + LacCer → Galactose + Glucocerebroside | cytosol | 3.2.1.23 | - | -
Digalactosylceramide galactohydrolase | H2O + Digalactosylceramide → Galactose + Cerebroside | cytosol | 3.2.1.22 | - | -

Subsystem: Sphingolipid metabolism